A6JHG7
Organism: Rattus norvegicus (translated from human by orthology)
Evidence: text mining, prediction, high-throughput screens or automatic expansion of pathway diagrams; not curated as such by hand
Identifier: A6JHG7

Text-mined or predicted regulation:
- A0A8I6G4X0 induces transcription of A6JHG7 [GEREDB; PMID 11401394, 9655819]
- A6HDI0 induces transcription of A6JHG7 [GEREDB; PMID 15459102]
- A6HI86 induces transcription of A6JHG7 [GEREDB; PMID 15459102]
- Osr1 induces transcription of A6JHG7 [GEREDB; PMID 16790474]
- Pax3 induces transcription of A6JHG7 [GEREDB; PMID 11641229]
- Pax5 induces transcription of A6JHG7 [GEREDB; PMID 10934015]
- Transcription factors without a cited paper, each regulates transcription of A6JHG7: A0A8I5ZMQ8, A6IHU9, Esr1, Ets1, Foxa1, Foxp1, Hnf4a, Prdm14, Tp53 [PAZAR, DoRothEA confidence D]; A0A8I6AEB9, A6ILF7, B0BMU5, Tcf7l2 [ReMap, DoRothEA confidence D]; Egr1 [ENCODE-proximal, PAZAR, DoRothEA confidence D]; Suz12, Tcf12 [ENCODE-proximal]; Tfap2c [JASPAR, PAZAR, DoRothEA confidence C]